# Photosynthesis > calvin cycle > transketolase

Organism: Glycine max
Source: MapMan bin assignment (PLAZA 5.0)

Genes assigned to this bin (3):
- LOC100781676 (transketolase, chloroplastic)
- LOC100805786 (transketolase, chloroplastic)
- LOC100818028 (transketolase, chloroplastic)

Identifier: 1.2.7
Parent bin: Photosynthesis > calvin cycle
